Organism: Lonicera japonica
Source: MapMan bin assignment (PLAZA 5.0)

Monomeric (9):
Lj9C393T4, Lj2A125G62, Lj1C891T9, Lj3C755T2, Lj2C125G13, Lj3A979T60, Lj4C86T7, Lj1A1240G33, Lj5C179T14

MapMan bin: Protein homeostasis > ubiquitin-proteasome system > ubiquitin-fold protein conjugation > ubiquitin conjugation (ubiquitylation) > ubiquitin-ligase E3 activities > HECT-type E3 ligase activities
Identifier: 19.2.2.1.4.1
Parent bin: Protein homeostasis > ubiquitin-proteasome system > ubiquitin-fold protein conjugation > ubiquitin conjugation (ubiquitylation) > ubiquitin-ligase E3 activities
Child terms with annotated genes: Protein homeostasis > ubiquitin-proteasome system > ubiquitin-fold protein conjugation > ubiquitin conjugation (ubiquitylation) > ubiquitin-ligase E3 activities > HECT-type E3 ligase activities > monomeric E3 ubiquitin ligase (HECT) (9)
